A KEGG organism pathway
Organism: Pseudomonas vesperimontis (Prokaryotes > Bacteria > other Gammaproteobacteria > Pseudomonas)
Derived from the reference map by orthology, which does not show that the pathway is active here.
Only part of this genome's gene assignments is listed here.

Genes
  WOB24_02850: long-chain-fatty-acid---CoA ligase [K01897; EC 6.2.1.3]
  fadD1 (WOB24_12810): long-chain-fatty-acid---CoA ligase [K01897; EC 6.2.1.3]
  fadD2 (WOB24_12815): long-chain-fatty-acid---CoA ligase [K01897; EC 6.2.1.3]

This pathway is Peroxisome - Pseudomonas vesperimontis.
KEGG pathway pvq04146
Class: Cellular Processes > Transport and catabolism

Peroxisomes are essential organelles that play a key role in redox signalling and lipid homeostasis. They contribute to many crucial metabolic processes such as fatty acid oxidation, biosynthesis of ether lipids and free radical detoxification. The biogenesis of peroxisomes starts with the early peroxins PEX3, PEX16 and PEX19 and proceeds via several steps. The import of membrane proteins into peroxisomes needs PEX19 for recognition, targeting and insertion via docking at PEX3. Matrix proteins in the cytosol are recognized by peroxisomal targeting signals (PTS) and transported to the docking complex at the peroxisomal membrane. Peroxisomes' deficiencies lead to severe and often fatal inherited peroxisomal disorders (PD). PDs are usually classified in two groups. The first group is disorders of peroxisome biogenesis which include Zellweger syndrome, and the second group is single peroxisomal enzyme deficiencies.
